MME: predicted functional interactions
Reactome functional interaction network. Organism: Homo sapiens.

MME has a predicted functional interaction (classifier score) with FOLH1 (0.89), PRNP (0.89).